# Cell wall organisation > cutin and suberin > export > wax lipid exporter (CER5)

Organism: Elaeis guineensis
Source: MapMan bin assignment (PLAZA 5.0)

Genes assigned to this bin (1):
- p5.00_sc00655_p0003

Identifier: 21.9.4.2
Parent bin: Cell wall organisation > cutin and suberin > export
